L-arginine biosynthesis in Brachybacterium endophyticum

Class: Amino-acid biosynthesis. Proteins placed by automatic annotation (unreviewed entries).

Sub-pathway: N(2)-acetyl-L-ornithine from L-glutamate
Step 1 of 4: amino-acid N-acetyltransferase (EC 2.3.1.1); glutamate N-acetyltransferase (EC 2.3.1.35). Genes: argJ (DEO23_15140, A0A2U2RGZ3)
  L-glutamate + acetyl-CoA = N-acetyl-L-glutamate + CoA + H(+) [RHEA:24292]
  N(2)-acetyl-L-ornithine + L-glutamate = N-acetyl-L-glutamate + L-ornithine [RHEA:15349]
Step 2 of 4: acetylglutamate kinase (EC 2.7.2.8). Genes: argB (DEO23_15145, A0A2U2RGY8)
  N-acetyl-L-glutamate + ATP = N-acetyl-L-glutamyl 5-phosphate + ADP [RHEA:14629]
Step 3 of 4: N-acetyl-gamma-glutamyl-phosphate reductase (EC 1.2.1.38). Genes: argC (DEO23_15135, A0A2U2RH75)
  N-acetyl-L-glutamate 5-semialdehyde + phosphate + NADP(+) = N-acetyl-L-glutamyl 5-phosphate + NADPH + H(+) [RHEA:21588]
Step 4 of 4: acetylornithine transaminase (EC 2.6.1.11). Genes: argD (DEO23_15150, A0A2U2RH01)
  N(2)-acetyl-L-ornithine + 2-oxoglutarate = N-acetyl-L-glutamate 5-semialdehyde + L-glutamate [RHEA:18049]

Sub-pathway: carbamoyl phosphate from bicarbonate
Step 1 of 1: carbamoyl-phosphate synthase (glutamine-hydrolyzing) (EC 6.3.5.5). Genes: carA (DEO23_11430, A0A2U2RIW7)
  hydrogencarbonate + L-glutamine + 2 ATP + H2O = carbamoyl phosphate + L-glutamate + 2 ADP + phosphate + 2 H(+) [RHEA:18633]
  L-glutamine + H2O = L-glutamate + NH4(+) [RHEA:15889]
Step 1 of 1: carbamoyl-phosphate synthase (glutamine-hydrolyzing) (EC 6.3.5.5); carbamoyl-phosphate synthase (ammonia) (EC 6.3.4.16). Genes: carB (DEO23_11425, A0A2U2RJ33)
  hydrogencarbonate + L-glutamine + 2 ATP + H2O = carbamoyl phosphate + L-glutamate + 2 ADP + phosphate + 2 H(+) [RHEA:18633]
  hydrogencarbonate + NH4(+) + 2 ATP = carbamoyl phosphate + 2 ADP + phosphate + 2 H(+) [RHEA:18029]

Sub-pathway: L-arginine from L-ornithine and carbamoyl phosphate
Step 2 of 3: argininosuccinate synthase (EC 6.3.4.5). Genes: argG (DEO23_15165, A0A2U2RH29)
  L-citrulline + L-aspartate + ATP = 2-(N(omega)-L-arginino)succinate + AMP + diphosphate + H(+) [RHEA:10932]
Step 3 of 3: argininosuccinate lyase (EC 4.3.2.1). Genes: argH (DEO23_15170, A0A2U2RGY5)
  2-(N(omega)-L-arginino)succinate = fumarate + L-arginine [RHEA:24020]

Not placed at a step:
Other members. Genes: argR (DEO23_15160, A0A2U2RH00)
